Organism: Acer truncatum
Source: MapMan bin assignment (PLAZA 5.0)

Plasmodesmal protein (7):
Atru.chr1.1992, Atru.chr11.531, Atru.chr2.1057, Atru.chr4.1918, Atru.chr5.1828, Atru.chr5.272, Atru.chr9.2513

MapMan bin: External stimuli response > virus > virus movement
Identifier: 26.11.1
Parent bin: External stimuli response > virus
Child terms with annotated genes: External stimuli response > virus > virus movement > plasmodesmal protein (PDLP) (7)
